AGORA2 Edwardsiella tarda FL6 60: Vitamin B12 metabolism
Organism: Edwardsiella tarda FL6 60
33 reactions and 28 genes.

1. Cobinamide adenyltransferase (CBIAT), EC 2.5.1.17
   ATP + Cobinamide + H+ <=> Adenosyl cobinamide + triphosphate(5-)  (cytosol)
   Genes: 6666666.59001.peg.1488

2. Adenosyl cobinamide kinase (ADOCBIK), EC 2.7.1.156
   Adenosyl cobinamide + ATP => Adenosyl cobinamide phosphate + ADP + H+  (cytosol)
   Genes: 6666666.59001.peg.1869

3. Adenosyl cobinamide phosphate guanyltransferase (ACBIPGT), EC 2.7.1.156
   Adenosyl cobinamide phosphate + GTP + H+ => Adenosine-GDP-cobinamide + Diphosphate  (cytosol)
   Genes: 718251.5.1862_35.peg

4. Adenosylcobalamin 5-phosphate synthase (ADOCBLS), EC 3.1.3.73
   Adenosine-GDP-cobinamide + N1-(alpha-D-ribosyl)-5,6-dimethylbenzimidazole => Adenosylcobalamin + GMP + H+  (cytosol)
   Genes: 718251.5.1483_37.peg

5. cob(I)alamin adenosyltransferase (CBLAT), EC 2.5.1.17
   ATP + Cob(I)alamin + H+ <=> Adenosylcobalamin + triphosphate(5-)  (cytosol)
   Genes: 6666666.59001.peg.1488

6. Adenosyl cobinamide kinase (GTP) (ADOCBIK2), EC 2.7.1.156
   Adenosyl cobinamide + GTP => Adenosyl cobinamide phosphate + GDP + H+  (cytosol)
   Genes: 6666666.59001.peg.1869

7. precorrin-3B C17-methyltransferase (CPC3MT), EC 2.1.1.131
   S-Adenosyl-L-methionine + cobalt-precorrin 3 => S-Adenosyl-L-homocysteine + cobalt-precorrin 4  (cytosol)
   Genes: 718251.5.1870_9.peg or 718251.5.1871_9.peg

8. precorrin-5 C1-methyltransferase (CPC5MT), EC 2.1.1.-
   S-Adenosyl-L-methionine + cobalt-precorrin 5 + H2O => Acetaldehyde + S-Adenosyl-L-homocysteine + cobalt-precorrin 6 + H+  (cytosol)
   Genes: 6666666.59001.peg.1878

9. precorrin-6A reductase (CPC6R), EC 1.3.1.54
   cobalt-precorrin 6 + H+ + NADPH => cobalt-dihydro-precorrin 6 + NADP+  (cytosol)
   Genes: 718251.5.1869_15.peg

10. precorrin-6Y C5,15-methyltransferase (decarboxylating) (CPC6MT), EC 2.1.1.132
   2 S-Adenosyl-L-methionine + cobalt-dihydro-precorrin 6 => 2 S-Adenosyl-L-homocysteine + CO2 + cobalt-precorrin 8 + H+  (cytosol)
   Genes: 718251.5.1874_21.peg

11. precorrin-8X methylmutase (CPC8MM), EC 5.4.1.2
   cobalt-precorrin 8 <=> Cobyrinate  (cytosol)
   Genes: 718251.5.1876_24.peg

12. Cob(II)yrinate a,c-diamide synthase (glutamine-hydrolysing) (CYRDAS), EC 6.3.1.-
   2 ATP + Cobyrinate + 2 L-glutamine + H2O => 2 ADP + Cob(II)yrinate a,c diamide + 2 L-glutamate + H+ + Diphosphate  (cytosol)
   Genes: 718251.5.1878_27.peg

13. Precorrin-5 C1-methyltransferase, step 2 (CPC5MT2)
   S-Adenosyl-L-methionine + Cobalt-precorrin-5b => S-Adenosyl-L-homocysteine + cobalt-precorrin 6  (cytosol)
   Genes: 718251.5.1875_13.peg

14. Oxygen Independent coproporphyrinogen-III oxidase (CPPPGO2), EC 1.3.99.22
   2 S-Adenosyl-L-methionine + Coproporphyrinogen III => 2 CO2 + 2 5-Deoxyadenosine + 2 L-methionine + Protoporphyrinogen IX  (cytosol)
   Genes: 6666666.59001.peg.3311

15. protoporphyrinogen oxidase (anaerobic) (PPPGO3), EC 1.3.3.4
   3 Fumarate + Protoporphyrinogen IX => Protoporphyrin + 3 Succinate  (cytosol)
   Genes: 6666666.59001.peg.134

16. cob(I)yrinic acid a,c-diamide adenosyltransferase (CYRDAAT), EC 2.5.1.17
   ATP + Cob(I)yrinate a,c diamide + H+ => Adenosyl cobyrinate diamide + triphosphate(5-)  (cytosol)
   Genes: 718251.5.1485_31.peg

17. adenosylcobyric acid synthase (glutamine-hydrolysing) (ADCYRS), EC 6.3.5.10
   Adenosyl cobyrinate diamide + 4 ATP + 4 L-glutamine + 4 H2O => adenosyl-cobyric acid + 4 ADP + 4 L-glutamate + 4 H+ + 4 phosphate  (cytosol)
   Genes: 718251.5.1727.peg or 718251.5.1863.peg

18. adenosylcobinamide-phosphate synthase (ADCPS1), EC 6.3.1.10
   adenosyl-cobyric acid + 1-Aminopropan-2-ol + ATP => Adenosyl cobinamide + ADP + H+ + phosphate  (cytosol)
   Genes: 718251.5.1766.peg

19. adenosylcobinamide-phosphate synthase (ADCPS2), EC 6.3.1.10
   adenosyl-cobyric acid + D-1-Aminopropan-2-ol O-phosphate + ATP => Adenosyl cobinamide phosphate + ADP + H+ + phosphate  (cytosol)
   Genes: 718251.5.1877.peg

20. L threonine kinase (LTHRK), EC 2.7.1.177
   ATP + L-threonine => ADP + H+ + L-Threonine O-3-phosphate  (cytosol)
   Genes: 6666666.59001.peg.1886

21. threonine-phosphate decarboxylase (THRPD), EC 4.1.1.81
   H+ + L-Threonine O-3-phosphate => D-1-Aminopropan-2-ol O-phosphate + CO2  (cytosol)
   Genes: 718251.5.1728.peg

22. precorrin-3B C17-methyltransferase (PC17M), EC 2.1.1.131
   S-Adenosyl-L-methionine + Precorrin 3B => S-Adenosyl-L-homocysteine + 3 H+ + Precorrin 4  (cytosol)
   Genes: 718251.5.1870_9.peg or 718251.5.1871_9.peg

23. precorrin-4 C11-methyltransferase (PC11M), EC 2.1.1.133
   S-Adenosyl-L-methionine + Precorrin 4 => S-Adenosyl-L-homocysteine + H+ + Precorrin 5  (cytosol)
   Genes: 718251.5.1872.peg

24. precorrin-6A reductase (PC6AR), EC 1.3.1.54
   H+ + NADPH + Precorrin 6A => NADP+ + Precorrin 6B  (cytosol)
   Genes: 718251.5.1869_15.peg

25. precorrin-6Y C5,15-methyltransferase (decarboxylating) (PC6YM), EC 2.1.1.132
   2 S-Adenosyl-L-methionine + Precorrin 6B => 2 S-Adenosyl-L-homocysteine + CO2 + 2 H+ + Precorrin 8  (cytosol)
   Genes: 718251.5.1873.peg

26. precorrin-8X methylmutase (PC8XM), EC 5.4.1.2
   H+ + Precorrin 8 => Hydrogenobyrinate  (cytosol)
   Genes: 718251.5.1876_24.peg

27. Hydrogenobyrinate  <=> Hydrogenobyrinate a,c diamide (R05224), EC 6.3.5.9, 6.3.5.11
   2 ATP + 2 L-glutamine + H2O + Hydrogenobyrinate => 2 ADP + 2 L-glutamate + H+ + Hydrogenobyrinate a,c diamide + Diphosphate  (cytosol)
   Genes: 718251.5.1878_27.peg

28. alpha-ribazole 5-phosphate phosphatase (RZ5PP), EC 3.1.3.-
   N1-(5-Phospho-alpha-D-ribosyl)-5,6-dimethylbenzimidazole + H2O => phosphate + N1-(alpha-D-ribosyl)-5,6-dimethylbenzimidazole  (cytosol)
   Genes: 6666666.59001.peg.1487

29. uroporphyrinogen methyltransferase (UPP3MT), EC 2.1.1.107
   2 S-Adenosyl-L-methionine + Uroporphyrinogen III => 2 S-Adenosyl-L-homocysteine + dihydrosirohydrochlorin + H+  (cytosol)
   Genes: 6666666.59001.peg.3088

30. precorrin-2 C20-methyltransferase (PC20M), EC 2.1.1.130
   S-Adenosyl-L-methionine + dihydrosirohydrochlorin => S-Adenosyl-L-homocysteine + H+ + Precorrin 3 A  (cytosol)
   Genes: 718251.5.1867.peg

31. sirohydrochlorin dehydrogenase (NAD) (SHCHD2), EC 1.3.1.76, 2.1.1.107
   dihydrosirohydrochlorin + NAD+ => H+ + NADH + sirohydrochlorin  (cytosol)
   Genes: 718251.5.3072_1.peg or 718251.5.3072_1.peg

32. sirohydrochlorin cobaltochelatase, irreversible (SHCHCC2), EC 4.99.1.3
   Co2+ + sirohydrochlorin => cobalt-precorrin 2 + H+  (cytosol)
   Genes: 718251.5.1868_3.peg

33. sirohydrochlorin ferrochelatase (SHCHF), EC 2.1.1.107, 1.3.1.76, 4.99.1.4
   Fe2+ + sirohydrochlorin => 3 H+ + Siroheme  (cytosol)
   Genes: 6666666.59001.peg.3088